A KEGG organism pathway
Organism: Legionella fallonii (Prokaryotes > Bacteria > other Gammaproteobacteria > Legionella)
Projected from a reference pathway through KEGG orthologs, so not all of it need apply to this organism.

Reactions:
Propenoyl-CoA <=> 3-Hydroxypropionyl-CoA. 3-Hydroxypropionyl-CoA <=> Propenoyl-CoA + H2O (R03045, EC 4.2.1.17). Catalysed by 3-hydroxyacyl-CoA dehydrogenase / enoyl-CoA hydratase / 3-hydroxybutyryl-CoA epimerase: LFA_1651.
3-Oxopropanoate => Acetyl-CoA. 3-Oxopropanoate + CoA + NAD+ <=> Acetyl-CoA + CO2 + NADH + H+ (R00705, EC 1.2.1.18, 1.2.1.27). Catalysed by malonate-semialdehyde dehydrogenase (acetylating) / methylmalonate-semialdehyde dehydrogenase: mmsA (LFA_0186).
3-Oxopropanoate => Acetyl-CoA. 3-Oxopropanoate + CoA + NADP+ <=> Acetyl-CoA + CO2 + NADPH + H+ (R00706, EC 1.2.1.18). Catalysed by malonate-semialdehyde dehydrogenase (acetylating) / methylmalonate-semialdehyde dehydrogenase: mmsA.
Oxaloacetate + Propanoyl-CoA <=> 2-Methylcitrate. 2-Methylcitrate + CoA <=> Propanoyl-CoA + Oxaloacetate + H2O (R00931, EC 2.3.3.5). Catalysed by 2-methylcitrate synthase: prpC (LFA_1590).
2-Methylcitrate => (Z)-But-2-ene-1,2,3-tricarboxylate. 2-Methylcitrate <=> (Z)-But-2-ene-1,2,3-tricarboxylate + H2O (R04424, EC 4.2.1.79). Catalysed by 2-methylcitrate dehydratase: prpD (LFA_1589).
(Z)-But-2-ene-1,2,3-tricarboxylate <=> (2S,3R)-3-Hydroxybutane-1,2,3-tricarboxylate. (2S,3R)-3-Hydroxybutane-1,2,3-tricarboxylate <=> (Z)-But-2-ene-1,2,3-tricarboxylate + H2O (R04425, EC 4.2.1.99). Catalysed by aconitate hydratase A / 2-methylisocitrate dehydratase: acnA (LFA_1701).
(2S,3R)-3-Hydroxybutane-1,2,3-tricarboxylate <=> Succinate. (2S,3R)-3-Hydroxybutane-1,2,3-tricarboxylate <=> Pyruvate + Succinate (R00409, EC 4.1.3.30). Catalysed by methylisocitrate lyase: prpB (LFA_1591).
Propanoyl-CoA <=> Propionyladenylate. Propionyladenylate + CoA <=> AMP + Propanoyl-CoA (R00926, EC 6.2.1.1). Catalysed by acetyl-CoA synthetase: acs (LFA_0184).
Propionyladenylate <=> Propanoate. ATP + Propanoate <=> Diphosphate + Propionyladenylate (R01354, EC 6.2.1.1). Catalysed by acetyl-CoA synthetase: acs.
Propanoyl phosphate <=> Propanoyl-CoA. Propanoyl-CoA + Orthophosphate <=> Propanoyl phosphate + CoA (R00921, EC 2.3.1.8). Catalysed by phosphate acetyltransferase: pta (LFA_3122), LFA_pA0055.
Thiamin diphosphate + 2-Oxobutanoate => 2-(alpha-Hydroxypropyl)thiamine diphosphate. 2-Oxobutanoate + Thiamin diphosphate <=> 2-(alpha-Hydroxypropyl)thiamine diphosphate + CO2 (R10996, EC 1.2.4.4). Catalysed by 2-oxoisovalerate dehydrogenase E1 component subunit alpha: pdhA (LFA_1618); 2-oxoisovalerate dehydrogenase E1 component subunit beta: pdhB (LFA_1619); 2-oxoisovalerate dehydrogenase E1 component: LFA_2505.
2-(alpha-Hydroxypropyl)thiamine diphosphate + Enzyme N6-(lipoyl)lysine <=> Enzyme N6-(S-propyldihydrolipoyl)lysine + Thiamin diphosphate (R10997, EC 1.2.4.4). Catalysed by 2-oxoisovalerate dehydrogenase E1 component subunit alpha: pdhA; 2-oxoisovalerate dehydrogenase E1 component subunit beta: pdhB; 2-oxoisovalerate dehydrogenase E1 component: LFA_2505.
Enzyme N6-(S-propyldihydrolipoyl)lysine => Enzyme N6-(dihydrolipoyl)lysine + Propanoyl-CoA. Propanoyl-CoA + Enzyme N6-(dihydrolipoyl)lysine <=> CoA + Enzyme N6-(S-propyldihydrolipoyl)lysine (R10998, EC 2.3.1.168). Catalysed by 2-oxoisovalerate dehydrogenase E2 component (dihydrolipoyl transacylase): LFA_1620.
Enzyme N6-(dihydrolipoyl)lysine => Enzyme N6-(lipoyl)lysine. Enzyme N6-(dihydrolipoyl)lysine + NAD+ <=> Enzyme N6-(lipoyl)lysine + NADH + H+ (R07618, EC 1.8.1.4). Catalysed by dihydrolipoyl dehydrogenase: lpd (LFA_1519).
Propanoate <=> Propanoyl phosphate. ATP + Propanoate <=> ADP + Propanoyl phosphate (R01353, EC 2.7.2.1). Catalysed by acetate kinase: ackA (LFA_3123), ackA (LFA_pA0056).
beta-Alanine <=> 3-Oxopropanoate. beta-Alanine + 2-Oxoglutarate <=> 3-Oxopropanoate + L-Glutamate (R00908, EC 2.6.1.19). Catalysed by 4-aminobutyrate aminotransferase / (S)-3-amino-2-methylpropionate transaminase / 5-aminovalerate transaminase: LFA_0342.
Acetyl-CoA => Malonyl-CoA. ATP + Acetyl-CoA + HCO3- <=> ADP + Orthophosphate + Malonyl-CoA (R00742, EC 6.4.1.2). Catalysed by acetyl-CoA carboxylase, biotin carboxylase subunit: accC (LFA_2660); acetyl-CoA carboxylase carboxyl transferase subunit alpha: accA (LFA_0814); acetyl-CoA carboxylase carboxyl transferase subunit beta: accD (LFA_1267); acetyl-CoA carboxylase biotin carboxyl carrier protein: accB (LFA_2659).
(S)-Methylmalonate semialdehyde => Propanoyl-CoA. (S)-Methylmalonate semialdehyde + CoA + NAD+ <=> Propanoyl-CoA + CO2 + NADH + H+ (R00935, EC 1.2.1.27). Catalysed by malonate-semialdehyde dehydrogenase (acetylating) / methylmalonate-semialdehyde dehydrogenase: mmsA.
Succinate <=> Succinyl-CoA. ATP + Succinate + CoA <=> ADP + Orthophosphate + Succinyl-CoA (R00405, EC 6.2.1.5). Catalysed by succinyl-CoA synthetase alpha subunit: sucD (LFA_0431); succinyl-CoA synthetase beta subunit: sucC (LFA_0430).

This pathway is Propanoate metabolism - Legionella fallonii.
KEGG pathway lfa00640
Class: Metabolism > Carbohydrate metabolism

Modules complete in this genome:
Methylcitrate cycle (M00982)
